Tetrahydrofolate interconversion in Zavarzinia aquatilis

Class: One-carbon metabolism. Proteins placed by automatic annotation (unreviewed entries).

Member: glycine hydroxymethyltransferase (EC 2.1.2.1); D-alanine 2-hydroxymethyltransferase (EC 2.1.2.7). Genes: glyA (DKG74_17840, A0A317E2J6)
  (6R)-5,10-methylene-5,6,7,8-tetrahydrofolate + glycine + H2O = (6S)-5,6,7,8-tetrahydrofolate + L-serine [RHEA:15481]
  (6R)-5,10-methylene-5,6,7,8-tetrahydrofolate + D-alanine + H2O = 2-methylserine + (6S)-5,6,7,8-tetrahydrofolate [RHEA:10064]
Member: methylenetetrahydrofolate reductase (NADH) (EC 1.5.1.54); methylenetetrahydrofolate reductase [NAD(P)H] (EC 1.5.1.20). Genes: DKG74_09245 (A0A317EDT2)
  (6S)-5-methyl-5,6,7,8-tetrahydrofolate + NAD(+) = (6R)-5,10-methylene-5,6,7,8-tetrahydrofolate + NADH + H(+) [RHEA:19821]
Member: methenyltetrahydrofolate cyclohydrolase (EC 3.5.4.9); methylenetetrahydrofolate dehydrogenase (NADP(+)) (EC 1.5.1.5). Genes: folD (DKG74_19485, A0A317DUR9)
  (6R)-5,10-methenyltetrahydrofolate + H2O = (6R)-10-formyltetrahydrofolate + H(+) [RHEA:23700]
  (6R)-5,10-methylene-5,6,7,8-tetrahydrofolate + NADP(+) = (6R)-5,10-methenyltetrahydrofolate + NADPH [RHEA:22812]
